Organism: Caballeronia catudaia. Proteins placed by automatic annotation (unreviewed entries).

Sub-pathway: L-kynurenine from L-tryptophan
Step 1 of 2: tryptophan 2,3-dioxygenase (EC 1.13.11.11). Genes: kynA (AWB75_00568, A0A157ZF42)
  L-tryptophan + O2 = N-formyl-L-kynurenine [RHEA:24536]
Step 2 of 2: arylformamidase (EC 3.5.1.9). Genes: kynB (AWB75_00570, A0A157ZDL8)
  N-formyl-L-kynurenine + H2O = L-kynurenine + formate + H(+) [RHEA:13009]

Pathway: L-tryptophan degradation via kynurenine pathway (amino-acid degradation) in Caballeronia catudaia.
